5-phospho-alpha-D-ribose 1-diphosphate biosynthesis in Thermogutta terrifontis

Class: Metabolic intermediate biosynthesis. Proteins placed by automatic annotation (unreviewed entries).

Sub-pathway: 5-phospho-alpha-D-ribose 1-diphosphate from D-ribose 5-phosphate (route I)
Step 1 of 1: ribose-phosphate diphosphokinase (EC 2.7.6.1). Genes: prs (THTE_4020, A0A286RKZ8)
  D-ribose 5-phosphate + ATP = 5-phospho-alpha-D-ribose 1-diphosphate + AMP + H(+) [RHEA:15609]
